Organism: Massilia eurypsychrophila. Proteins placed by automatic annotation (unreviewed entries).

Sub-pathway: xanthine from guanine
Step 1 of 1: guanine deaminase (EC 3.5.4.3). Genes: guaD (CR105_08880, A0A2G8TGX4)
  guanine + H2O + H(+) = xanthine + NH4(+) [RHEA:14665]

Pathway: guanine degradation (purine metabolism) in Massilia eurypsychrophila.
